A KEGG organism pathway
Organism: Anopheles coluzzii (Eukaryotes > Animals > Insects > Diptera)
The steps and any description are KEGG's general ones. This genome's genes are matched to them by orthology.

[Reactions]
* 1-Methylxanthine => 1-Methyluric acid. 1-Methylxanthine + H2O + Oxygen <=> 1-Methyluric acid + Hydrogen peroxide (R07942, EC 1.17.3.2). Catalysed by xanthine dehydrogenase/oxidase: 120951441, 120951442, 120952638, 120953808, 120953811, 120953812, 120953813, 120953814, 120956350, 120956351.
* 1,3,7-Trimethyluric acid => 3,6,8-Trimethylallantoin. 1,3,7-Trimethyluric acid + Oxygen + 2 H2O <=> 3,6,8-Trimethylallantoin + CO2 + Hydrogen peroxide (R07981, EC 1.7.3.3). Catalysed by urate oxidase: Uro (120958706).
* 1,7-Dimethylxanthine => 1,7-Dimethyluric acid. 1,7-Dimethylxanthine + Oxygen + H2O <=> 1,7-Dimethyluric acid + Hydrogen peroxide (R07977, EC 1.17.3.2). Catalysed by xanthine dehydrogenase/oxidase: 120951441, 120951442, 120952638, 120953808, 120953811, 120953812, 120953813, 120953814, 120956350, 120956351.
* Theobromine => 3,7-Dimethyluric acid. Theobromine + H2O + Oxygen <=> 3,7-Dimethyluric acid + Hydrogen peroxide (R07978, EC 1.17.3.2). Catalysed by xanthine dehydrogenase/oxidase: 120951441, 120951442, 120952638, 120953808, 120953811, 120953812, 120953813, 120953814, 120956350, 120956351.
* 7-Methylxanthine => 7-Methyluric acid. 7-Methylxanthine + Oxygen + H2O <=> 7-Methyluric acid + Hydrogen peroxide (R07979, EC 1.17.3.2). Catalysed by xanthine dehydrogenase/oxidase: 120951441, 120951442, 120952638, 120953808, 120953811, 120953812, 120953813, 120953814, 120956350, 120956351.

[Compounds on the reference map, across all species]
Glyoxylate; Xanthine; Xanthosine; Theophylline; Theobromine; Caffeine; 1,7-Dimethylxanthine; 7-Methylxanthosine; 7-Methylxanthine; 7-Methyluric acid; 1,7-Dimethyluric acid; 3-Methylxanthine; 1-Methylxanthine; 1-Methyluric acid; 3,7-Dimethyluric acid; 1,3,7-Trimethyluric acid; 3,6,8-Trimethylallantoin; N-Methylurea; N,N'-Dimethylurea; 5-Acetylamino-6-formylamino-3-methyluracil; 5-Acetylamino-6-amino-3-methyluracil; 1,3,7-Trimethyl-5-hydroxyisourate

The pathway described above: Caffeine metabolism - Anopheles coluzzii
KEGG pathway acoz00232
Class: Metabolism > Biosynthesis of other secondary metabolites

[Related pathways]
* Purine metabolism; Glyoxylate and dicarboxylate metabolism
